A KEGG organism pathway
Organism: Schizosaccharomyces osmophilus (fission yeast) (Eukaryotes > Fungi > Ascomycetes > Schizosaccharomycetes)
Genes are placed on KEGG's reference pathway by orthology. The organism may not use every step.
Only part of this genome's gene assignments is listed here.

Genes:
- pop100 (SOMG_04718): ribonuclease P/MRP protein subunit POP1 [K01164; EC 3.1.26.5]
- SOMG_10097: 18S ribosomal RNA [K01979]
- SOMG_10099: 18S ribosomal RNA [K01979]
- SOMG_10118: 18S ribosomal RNA [K01979]
- SOMG_10112: 5S ribosomal RNA [K01981]
- cka1 (SOMG_02716): casein kinase II subunit alpha [K03097; EC 2.7.11.1]
- ckb2 (SOMG_02582): casein kinase II subunit beta [K03115]
- ckb1 (SOMG_03727): casein kinase II subunit beta [K03115]
- tif6 (SOMG_04972): translation initiation factor 6 [K03264]
- pop5 (SOMG_04980): ribonuclease P/MRP protein subunit POP5 [K03537; EC 3.1.26.5]
- pop4 (SOMG_00719): ribonuclease P protein subunit POP4 [K03538; EC 3.1.26.5]
- rpp1 (SOMG_01937): ribonuclease P/MRP protein subunit RPP1 [K03539; EC 3.1.26.5]
- pac1 (SOMG_02278): double-strand-specific ribonuclease Pac1 [K03685; EC 3.1.26.3]
- nog1 (SOMG_01314): nucleolar GTP-binding protein [K06943]
- rio1 (SOMG_01854): RIO kinase 1 [K07178; EC 2.7.11.1]
- rio2 (SOMG_00715): RIO kinase 2 [K07179; EC 2.7.11.1]
- nmd3 (SOMG_01677): 60S ribosomal export protein NMD3 [K07562]
- spi1 (SOMG_04025): Ran GTPase Spi1 [K07936]
- rcl1 (SOMG_03585): RNA 3'-terminal phosphate cyclase-like protein [K11108]
- gar1 (SOMG_00982): H/ACA ribonucleoprotein complex subunit 1 [K11128]
- nhp2 (SOMG_03837): H/ACA ribonucleoprotein complex subunit 2 [K11129]
- nop10 (SOMG_02022): H/ACA ribonucleoprotein complex subunit 3 [K11130]
- cbf5 (SOMG_03960): H/ACA ribonucleoprotein complex subunit 4 [K11131; EC 5.4.99.-]
- nob1 (SOMG_00819): RNA-binding protein NOB1 [K11883]
- exo2 (SOMG_00363): exonuclease II Exo2 [K12618; EC 3.1.13.-]
- dhp1 (SOMG_00760): 5'-3' exoribonuclease Dhp1 [K12619; EC 3.1.13.-]
- snu13 (SOMG_02693): U3 snoRNP-associated protein Snu13 [K12845]
- rex2 (SOMG_00456): RNA exonuclease [K13288; EC 3.1.-.-]
- mex67 (SOMG_03219): mRNA export receptor, Tap, nucleoporin Mex67 [K14284]
- nxt1 (SOMG_03099): mRNA export receptor Nxt1 [K14285]
- crm1 (SOMG_02347): karyopherin/importin beta family nuclear export signal receptor Crm1 [K14290]
- nat10 (SOMG_01933): N-acetyltransferase 10 [K14521; EC 2.3.1.-]
- pop23 (SOMG_04331): ribonuclease P/MRP protein subunit POP3 [K14522; EC 3.1.26.5]
- pop7 (SOMG_00657): ribonuclease P/MRP protein subunit RPP20 [K14527; EC 3.1.26.5]
- pop8 (SOMG_01373): ribonuclease P/MRP protein subunit POP8 [K14528; EC 3.1.26.5]
- rpp40 (SOMG_02795): ribonucleases P/MRP protein subunit RPP40 [K14530; EC 3.1.26.5]
- rmp1 (SOMG_04618): ribonuclease MRP protein subunit RMP1 [K14532]
- ria1 (SOMG_04184): ribosome assembly protein 1 [K14536; EC 3.6.5.-]
- nog2 (SOMG_02379): nuclear GTP-binding protein [K14537]
- grn1 (SOMG_00504): nuclear GTP-binding protein [K14538]
- SOMG_00196: GTP binding protein, HSR1-related [K14539; EC 3.6.1.-]
- utp22 (SOMG_01026): U3 small nucleolar RNA-associated protein 22 [K14544]
- rrp7 (SOMG_01013): ribosomal RNA-processing protein 7 [K14545]
- utp5 (SOMG_02673): U3 small nucleolar RNA-associated protein 5 [K14546]
- utp502 (SOMG_02966): U3 small nucleolar RNA-associated protein 5 [K14546]
- utp4 (SOMG_00623): U3 small nucleolar RNA-associated protein 4 [K14548]
- utp15 (SOMG_00173): U3 small nucleolar RNA-associated protein 15 [K14549]
- utp10 (SOMG_00560): U3 small nucleolar RNA-associated protein 10 [K14550]
- nan1 (SOMG_03503): NET1-associated nuclear protein 1 (U3 small nucleolar RNA-associated protein 17) [K14552]
- utp18 (SOMG_02102): U3 small nucleolar RNA-associated protein 18 [K14553]
- utp21 (SOMG_04294): U3 small nucleolar RNA-associated protein 21 [K14554]
- utp13 (SOMG_04405): U3 small nucleolar RNA-associated protein 13 [K14555]
- dip2 (SOMG_01289): U3 small nucleolar RNA-associated protein 12 [K14556]
- utp6 (SOMG_03557): U3 small nucleolar RNA-associated protein 6 [K14557]
- pwp2 (SOMG_01472): periodic tryptophan protein 2 [K14558]
- mpp10 (SOMG_02708): U3 snoRNP-associated protein Mpp10 [K14559]
- imp3 (SOMG_03982): U3 small nucleolar ribonucleoprotein protein IMP3 [K14560]
- imp4 (SOMG_03719): U3 small nucleolar ribonucleoprotein protein IMP4 [K14561]
- fib1 (SOMG_01119): rRNA 2'-O-methyltransferase fibrillarin [K14563; EC 2.1.1.-]
- nop56 (SOMG_01446): nucleolar protein 56 [K14564]
- nop58 (SOMG_01705): nucleolar protein 58 [K14565]
- utp24 (SOMG_00918): U3 small nucleolar RNA-associated protein 24 [K14566]
- utp14 (SOMG_01982): U3 small nucleolar RNA-associated protein 14 [K14567]
- mra1 (SOMG_02745): rRNA small subunit pseudouridine methyltransferase Nep1 [K14568; EC 2.1.1.260]
- bms1 (SOMG_02177): ribosome biogenesis protein BMS1 [K14569]
- rex1 (SOMG_03748): RNA exonuclease [K14570; EC 3.1.-.-]
- rex3 (SOMG_03835): RNA exonuclease [K14570; EC 3.1.-.-]
- rix7 (SOMG_01528): ribosome biogenesis ATPase [K14571]
- mdn1 (SOMG_04835): midasin [K14572]
- nop4 (SOMG_01157): nucleolar protein 4 [K14573]
- sdo1 (SOMG_03629): ribosome maturation protein SDO1 [K14574]
- hhp2 (SOMG_01783): casein kinase I homolog HRR25 [K14758; EC 2.7.11.1]
- hhp1 (SOMG_03165): casein kinase I homolog HRR25 [K14758; EC 2.7.11.1]
- fap7 (SOMG_04951): adenylate kinase [K18532; EC 2.7.4.3]

Name of this pathway: Ribosome biogenesis in eukaryotes - Schizosaccharomyces osmophilus (fission yeast)
KEGG pathway som03008
Class: Genetic Information Processing > Translation

Ribosomes are the cellular factories responsible for making proteins. In eukaryotes, ribosome biogenesis involves the production and correct assembly of four rRNAs and about 80 ribosomal proteins. It requires hundreds of factors not present in the mature particle. In the absence of these proteins, ribosome biogenesis is stalled and cell growth is terminated even under optimal growth conditions. The primary pre-rRNA transcript is assembled into the 90S pre-ribosome, which contains both 40S and 60S assembly factors. Within this complex, the pre-rRNA is cleaved. pre-60S ribosomes are subjected to several sequential processing steps in the nucleoplasm involving numerous assembly intermediates before it is exported to the cytoplasm and matured into the 60S ribosomal subunit. The pre-40S ribosome is matured to the small ribosomal subunit in the cytoplasm by cleavage.
